UDP-alpha-D-glucuronate biosynthesis in Microthyrium microscopicum

Class: Nucleotide-sugar biosynthesis. Proteins placed by automatic annotation (unreviewed entries).

Sub-pathway: UDP-alpha-D-glucuronate from UDP-alpha-D-glucose
Step 1 of 1: UDP-glucose 6-dehydrogenase (EC 1.1.1.22). Genes: BT63DRAFT_419142 (A0A6A6TW07), BT63DRAFT_393845 (A0A6A6TXN5)
  UDP-alpha-D-glucose + 2 NAD(+) + H2O = UDP-alpha-D-glucuronate + 2 NADH + 3 H(+) [RHEA:23596]
